Tetrahydrofolate biosynthesis in Chlamydomonas schloesseri

Class: Cofactor biosynthesis. Proteins placed by automatic annotation (unreviewed entries).

Sub-pathway: 2-amino-4-hydroxy-6-hydroxymethyl-7,8-dihydropteridine diphosphate from 7,8-dihydroneopterin triphosphate
Step 3 of 4: dihydroneopterin aldolase (EC 4.1.2.25). Genes: HYH02_013219 (A0A835SUB0)
  7,8-dihydroneopterin = 6-hydroxymethyl-7,8-dihydropterin + glycolaldehyde [RHEA:10540]

Sub-pathway: 4-aminobenzoate from chorismate
Step 1 of 2: aminodeoxychorismate synthase (EC 2.6.1.85). Genes: HYH02_006944 (A0A835WIV0)
  chorismate + L-glutamine = 4-amino-4-deoxychorismate + L-glutamate [RHEA:11672]

Sub-pathway: 5,6,7,8-tetrahydrofolate from 7,8-dihydrofolate
Step 1 of 1: dihydrofolate reductase (EC 1.5.1.3); thymidylate synthase (EC 2.1.1.45). Genes: HYH02_015205 (A0A835VQS4)
  (6S)-5,6,7,8-tetrahydrofolate + NADP(+) = 7,8-dihydrofolate + NADPH + H(+) [RHEA:15009]
  dUMP + (6R)-5,10-methylene-5,6,7,8-tetrahydrofolate = 7,8-dihydrofolate + dTMP [RHEA:12104]
